Organism: Thermomonas hydrothermalis. Proteins placed by automatic annotation (unreviewed entries).

Sub-pathway: protein N(6)-(lipoyl)lysine from octanoyl-[acyl-carrier-protein]
Step 1 of 2: lipoyl(octanoyl) transferase (EC 2.3.1.181). Genes: lipB (SAMN02745204_01930, A0A1M4ZFJ6)
  octanoyl-[ACP] + L-lysyl-[protein] = N(6)-octanoyl-L-lysyl-[protein] + holo-[ACP] + H(+) [RHEA:17665]
Step 2 of 2: lipoyl synthase (EC 2.8.1.8). Genes: lipA (SAMN02745204_00193, A0A1M4SGJ1)
  [[Fe-S] cluster scaffold protein carrying a second [4Fe-4S](2+) cluster] + N(6)-octanoyl-L-lysyl-[protein] + 2 oxidized [2Fe-2S]-[ferredoxin] + 2 S-adenosyl-L-methionine + 4 H(+) = [[Fe-S] cluster scaffold protein] + N(6)-[(R)-dihydrolipoyl]-L-lysyl-[protein] + 4 Fe(3+) + 2 hydrogen sulfide + 2 5'-deoxyadenosine + 2 L-methionine + 2 reduced [2Fe-2S]-[ferredoxin] [RHEA:16585]

Pathway: protein lipoylation via endogenous pathway (protein modification) in Thermomonas hydrothermalis.
